One subsystem of Photobacterium_phosphoreum_S17_bc13_testmultiplegenomes (TheMEMOLab/SalmonMicrobialGenomeAtlas_SMGA), a genome-scale metabolic model of Photobacterium phosphoreum: 10 reactions and 14 genes.

1. 3-deoxy-D-arabino-heptulosonate 7-phosphate synthetase, EC 2.5.1.54
   D-Erythrose 4-phosphate + H2O + Phosphoenolpyruvate → 2-Dehydro-3-deoxy-D-arabino-heptonate 7-phosphate + phosphate  (cytosol)
   Genes: Photobacterium_phosphoreum_S17_bc13__testmultiplegenomes.RAST.CDS.3714 or Photobacterium_phosphoreum_S17_bc13__testmultiplegenomes.RAST.CDS.268 or Photobacterium_phosphoreum_S17_bc13__testmultiplegenomes.RAST.CDS.1505

2. 3-dehydroquinate synthase, EC 4.2.3.4
   2-Dehydro-3-deoxy-D-arabino-heptonate 7-phosphate → 3-Dehydroquinate + phosphate  (cytosol)
   Genes: Photobacterium_phosphoreum_S17_bc13__testmultiplegenomes.RAST.CDS.1806

3. 3-dehydroquinate dehydratase, irreversible, EC 4.2.1.10
   3-Dehydroquinate → 3-Dehydroshikimate + H2O  (cytosol)
   Genes: Photobacterium_phosphoreum_S17_bc13__testmultiplegenomes.RAST.CDS.2210

4. shikimate dehydrogenase, EC 1.1.1.25, 1.1.1.282
   3-Dehydroshikimate + H+ + NADPH ⇌ NADP+ + Shikimate  (cytosol)
   Genes: Photobacterium_phosphoreum_S17_bc13__testmultiplegenomes.RAST.CDS.2076

5. shikimate kinase, EC 2.7.1.71
   ATP + Shikimate → ADP + H+ + Shikimate 5-phosphate  (cytosol)
   Genes: Photobacterium_phosphoreum_S17_bc13__testmultiplegenomes.RAST.CDS.1807

6. 3-phosphoshikimate 1-carboxyvinyltransferase, EC 2.5.1.19
   Phosphoenolpyruvate + Shikimate 5-phosphate ⇌ 5-O-(1-Carboxyvinyl)-3-phosphoshikimate + phosphate  (cytosol)
   Genes: Photobacterium_phosphoreum_S17_bc13__testmultiplegenomes.RAST.CDS.1504 or Photobacterium_phosphoreum_S17_bc13__testmultiplegenomes.RAST.CDS.2

7. chorismate synthase, EC 4.2.3.5
   5-O-(1-Carboxyvinyl)-3-phosphoshikimate → chorismate + phosphate  (cytosol)
   Genes: Photobacterium_phosphoreum_S17_bc13__testmultiplegenomes.RAST.CDS.1306

8. chorismate mutase, EC 5.4.99.5
   chorismate → Prephenate  (cytosol)
   Genes: (Photobacterium_phosphoreum_S17_bc13__testmultiplegenomes.RAST.CDS.1504 or Photobacterium_phosphoreum_S17_bc13__testmultiplegenomes.RAST.CDS.1503) or Photobacterium_phosphoreum_S17_bc13__testmultiplegenomes.RAST.CDS.1503

9. prephenate dehydratase, EC 4.2.1.51, 4.2.1.91
   H+ + Prephenate → CO2 + H2O + keto-phenylpyruvate  (cytosol)
   Genes: (Photobacterium_phosphoreum_S17_bc13__testmultiplegenomes.RAST.CDS.1503 or Photobacterium_phosphoreum_S17_bc13__testmultiplegenomes.RAST.CDS.1504) or Photobacterium_phosphoreum_S17_bc13__testmultiplegenomes.RAST.CDS.1503

10. Phenylalanine Transaminase, EC 2.6.1.1, 2.6.1.5, 2.6.1.57
   2-Oxoglutarate + L-phenylalanine ⇌ L-glutamate + keto-phenylpyruvate  (cytosol)
   Genes: Photobacterium_phosphoreum_S17_bc13__testmultiplegenomes.RAST.CDS.2961 or (Photobacterium_phosphoreum_S17_bc13__testmultiplegenomes.RAST.CDS.102 or Photobacterium_phosphoreum_S17_bc13__testmultiplegenomes.RAST.CDS.4107)

Genes: Photobacterium_phosphoreum_S17_bc13__testmultiplegenomes.RAST.CDS.1504, Photobacterium_phosphoreum_S17_bc13__testmultiplegenomes.RAST.CDS.1503, Photobacterium_phosphoreum_S17_bc13__testmultiplegenomes.RAST.CDS.1306, Photobacterium_phosphoreum_S17_bc13__testmultiplegenomes.RAST.CDS.3714, Photobacterium_phosphoreum_S17_bc13__testmultiplegenomes.RAST.CDS.268, Photobacterium_phosphoreum_S17_bc13__testmultiplegenomes.RAST.CDS.1505, Photobacterium_phosphoreum_S17_bc13__testmultiplegenomes.RAST.CDS.1806, Photobacterium_phosphoreum_S17_bc13__testmultiplegenomes.RAST.CDS.2210, Photobacterium_phosphoreum_S17_bc13__testmultiplegenomes.RAST.CDS.2961, Photobacterium_phosphoreum_S17_bc13__testmultiplegenomes.RAST.CDS.102, Photobacterium_phosphoreum_S17_bc13__testmultiplegenomes.RAST.CDS.4107, Photobacterium_phosphoreum_S17_bc13__testmultiplegenomes.RAST.CDS.2, Photobacterium_phosphoreum_S17_bc13__testmultiplegenomes.RAST.CDS.2076, Photobacterium_phosphoreum_S17_bc13__testmultiplegenomes.RAST.CDS.1807

Subsystem: Phenylalanine metabolism